One subsystem of AGORA2 Fructobacillus tropaeoli F214 1, a genome-scale metabolic model of Fructobacillus tropaeoli F214 1, version 2.01: 12 reactions.

reaction | equation | compartment | EC | gene rule | PMID
Hydroxybenzoate octaprenyltransferase | 4-hydroxybenzoate + all-trans-Octaprenyl diphosphate -> 3-Octaprenyl-4-hydroxybenzoate + Diphosphate | cytosol | 2.5.1.39 | - | -
Octaprenyl-hydroxybenzoate decarboxylase | 3-Octaprenyl-4-hydroxybenzoate + H+ -> 2-Octaprenylphenol + CO2 | cytosol | 4.1.1.- | - | -
2-Octaprenylphenol hydroxylase (anaerobic) | 2-Octaprenylphenol + 2 ATP + 3 H2O + NAD+ -> 2-Octaprenyl-6-hydroxyphenol + 2 ADP + 3 H+ + NADH + 2 phosphate | cytosol | - | - | -
2-octaprenyl-6-hydroxyphenol methylase | 2-Octaprenyl-6-hydroxyphenol + S-Adenosyl-L-methionine -> 2-Octaprenyl-6-methoxyphenol + S-Adenosyl-L-homocysteine + H+ | cytosol | 2.1.1.222, 2.1.1.64 | - | -
2-octaprenyl-6-methoxyphenol hydroxylase (anaerobic) | 2-Octaprenyl-6-methoxyphenol + 2 ATP + 3 H2O + NAD+ -> 2-Octaprenyl-6-methoxy-1,4-benzoquinol + 2 ADP + 3 H+ + NADH + 2 phosphate | cytosol | 1.14.13.- | - | -
2-Octaprenyl-6-methoxy-benzoquinol methylase | 2-Octaprenyl-6-methoxy-1,4-benzoquinol + S-Adenosyl-L-methionine -> 2-Octaprenyl-3-methyl-6-methoxy- 1,4-benzoquinol + S-Adenosyl-L-homocysteine + H+ | cytosol | 2.1.1.201 | - | -
2-Octaprenyl-3-methyl-6-methoxy-1,4-benzoquinol hydroxylase (anaerobic) | 2-Octaprenyl-3-methyl-6-methoxy- 1,4-benzoquinol + 2 ATP + 3 H2O + NAD+ -> 2-Octaprenyl-3-methyl-5-hydroxy-6-methoxy-1,4-benzoquinol + 2 ADP + 3 H+ + NADH + 2 phosphate | cytosol | 1.14.13.- | - | -
3-Dimethylubiquinonol 3-methyltransferase | 2-Octaprenyl-3-methyl-5-hydroxy-6-methoxy-1,4-benzoquinol + S-Adenosyl-L-methionine -> S-Adenosyl-L-homocysteine + H+ + Ubiquinol-8 | cytosol | 2.1.1.64 | - | -
S-adenosylmethione:2-demthylmenaquinone methyltransferase (menaquinone 7), reversed | S-Adenosyl-L-homocysteine + H+ + Menaquinone 7 -> 2-Demethylmenaquinone 7 + S-Adenosyl-L-methionine | cytosol | 2.1.1.163 | - | -
1,4-dihydroxy-2-naphthoate polyprenyltransferase | 2-Demethylmenaquinone 7 + CO2 + NADH + Diphosphate -> 1,4-Dihydroxy-2-naphthoate + all-trans-Heptaprenyl diphosphate + NAD+ | cytosol | 2.5.1.74 | - | -
1,4-dihydroxy-2-naphthoate octaprenyltransferase | 1,4-Dihydroxy-2-naphthoate + H+ + all-trans-Octaprenyl diphosphate -> 2-Demethylmenaquinol 8 + CO2 + Diphosphate | cytosol | 2.5.1.74 | - | -
S-adenosylmethione:2-demthylmenaquinole methyltransferase (menaquinone 8) | 2-Demethylmenaquinol 8 + S-Adenosyl-L-methionine -> S-Adenosyl-L-homocysteine + H+ + Menaquinol 8 | cytosol | 2.1.1.163 | - | -

Subsystem: Ubiquinone and other terpenoid-quinone biosynthesis